16bestgem Ectocarpus crouaniorum 2c MALE: Reactions with no subsystem (part 4 of 13)
Organism: Ectocarpus crouaniorum
1077 reactions and 3279 genes.

259. nitric oxide, NAD(P)H2:oxygen oxidoreductase
   2 nitric oxide + 2 dioxygen + NAD(P)H -> 2 nitrate + NAD(P)+ + H+  (cytosol)
   Genes: (E_crouaniorum_2c_M_contig2_5438_1 and E_crouaniorum_2c_M_contig2_5437_1) or (E_crouaniorum_2c_M_contig26_7882_1) or (E_crouaniorum_2c_M_contig28_8240_1) or (E_crouaniorum_2c_M_contig2_5438_1) or (E_crouaniorum_2c_M_contig2_5437_1) or (E_crouaniorum_2c_M_contig23_6887_1) or (E_crouaniorum_2c_M_contig23_6887_1 and E_crouaniorum_2c_M_contig26_7882_1) or (E_crouaniorum_2c_M_contig28_8239_1)

260. NAD(P)H oxidase H2O2-forming
   NAD(P)H + H+ + dioxygen -> NAD(P)+ + hydrogen peroxide  (cytosol)
   Genes: (E_crouaniorum_2c_M_contig20_5759_1) or (E_crouaniorum_2c_M_contig13_2544_1) or (E_crouaniorum_2c_M_contig11_1526_1) or (E_crouaniorum_2c_M_contig31_9771_1) or (E_crouaniorum_2c_M_contig32_9970_1) or (E_crouaniorum_2c_M_contig4_11861_1) or (E_crouaniorum_2c_M_contig20_5826_1 and E_crouaniorum_2c_M_contig24_7329_1) or (E_crouaniorum_2c_M_contig22_6588_1 and E_crouaniorum_2c_M_contig22_6591_1 and E_crouaniorum_2c_M_contig18_4040_1)

261. reduced-riboflavin:NADP+ oxidoreductase
   riboflavin + NAD(P)H + 2 H+ -> reduced riboflavin + NAD(P)+  (cytosol)
   Genes: E_crouaniorum_2c_M_contig5_14302_1

262. Dus1p
   NAD(P)H + H+ + a uracil16 in tRNA -> a 5,6-dihydrouracil16 in tRNA + NAD(P)+  (cytosol)
   Genes: (E_crouaniorum_2c_M_contig3_9144_1) or (E_crouaniorum_2c_M_contig24_7361_1) or (E_crouaniorum_2c_M_contig34_10466_1) or (E_crouaniorum_2c_M_contig42_12720_1) or (E_crouaniorum_2c_M_contig23_6908_1) or (E_crouaniorum_2c_M_contig2_4975_1) or (E_crouaniorum_2c_M_contig20_5867_1) or (E_crouaniorum_2c_M_contig23_6908_1 and E_crouaniorum_2c_M_contig42_12720_1)

263. Dus1p
   a uracil17 in tRNA + NAD(P)H + H+ -> a 5,6-dihydrouracil17 in tRNA + NAD(P)+  (cytosol)
   Genes: (E_crouaniorum_2c_M_contig42_12720_1) or (E_crouaniorum_2c_M_contig23_6908_1) or (E_crouaniorum_2c_M_contig3_9144_1) or (E_crouaniorum_2c_M_contig34_10466_1) or (E_crouaniorum_2c_M_contig2_4975_1) or (E_crouaniorum_2c_M_contig23_6908_1 and E_crouaniorum_2c_M_contig42_12720_1) or (E_crouaniorum_2c_M_contig24_7361_1) or (E_crouaniorum_2c_M_contig20_5867_1)

264. Dus2p
   a uracil20 in tRNA + NAD(P)H + H+ -> a 5,6-dihydrouracil20 in tRNA + NAD(P)+  (cytosol)
   Genes: (E_crouaniorum_2c_M_contig21_6206_1) or (E_crouaniorum_2c_M_contig23_6908_1) or (E_crouaniorum_2c_M_contig42_12720_1)

265. Dus3p
   a uracil47 in tRNA + NAD(P)H + H+ -> a 5,6-dihydrouracil47 in tRNA + NAD(P)+  (cytosol)
   Genes: (E_crouaniorum_2c_M_contig37_11213_1) or (E_crouaniorum_2c_M_contig53_14683_1) or (E_crouaniorum_2c_M_contig41_12487_1)

266. Dus4p
   a uracil20a in tRNA + NAD(P)H + H+ -> a 5,6-dihydrouracil20a in tRNA + NAD(P)+  (cytosol)
   Genes: E_crouaniorum_2c_M_contig24_7361_1

267. Dus4p
   a uracil20b in tRNA + NAD(P)H + H+ -> a 5,6-dihydrouracil20b in tRNA + NAD(P)+  (cytosol)
   Genes: E_crouaniorum_2c_M_contig24_7361_1

268. Squalene synthase
   2 (2E,6E)-farnesyl diphosphate + NAD(P)H + H+ -> squalene + 2 diphosphate + NAD(P)+  (cytosol)
   Genes: (E_crouaniorum_2c_M_contig5_13798_1) or (E_crouaniorum_2c_M_contig10_958_1)

269. RXN-18345
   biliverdin-IX β + NAD(P)H + H+ -> bilirubin-IX β + NAD(P)+  (cytosol)
   Genes: E_crouaniorum_2c_M_contig22_6486_1

270. RXN66-546
   (3R,5S)-3-hydroxy-1-pyrroline-5-carboxylate + 2 H+ + NAD(P)H -> trans-4-hydroxy-L-proline + NAD(P)+  (cytosol)
   Genes: (E_crouaniorum_2c_M_contig16_3350_1 and E_crouaniorum_2c_M_contig39_11456_1) or (E_crouaniorum_2c_M_contig4_11809_1) or (E_crouaniorum_2c_M_contig39_11456_1) or (E_crouaniorum_2c_M_contig16_3350_1) or (E_crouaniorum_2c_M_contig4_11811_1)

271. citrate synthase
   glycolyl-CoA + H2O + oxaloacetate -> 1,2-dihydroxypropane-1,2,3-tricarboxylate + CoA + H+  (cytosol)
   Genes: E_crouaniorum_2c_M_contig23_7004_1

272. RXN-18092
   glutathione + glycyl-glycine -> γ-L-glutamyl-glycylglycine + L-cysteinylglycine  (cytosol)
   Genes: E_crouaniorum_2c_M_contig19_4895_1

273. RXN-18402
   2-(glutathion-S-yl)-hydroquinone + glutathione -> hydroquinone + glutathione disulfide  (cytosol)
   Genes: (E_crouaniorum_2c_M_contig25_7530_1) or (E_crouaniorum_2c_M_contig23_7130_1)

274. RXN-19611
   glutathione + 2,2-dichloroacetate -> S-(2-chlorocarboxymethyl)-glutathione + chloride + H+  (cytosol)
   Genes: (E_crouaniorum_2c_M_contig2_5086_1) or (E_crouaniorum_2c_M_contig45_13077_1) or (E_crouaniorum_2c_M_contig3_8723_1) or (E_crouaniorum_2c_M_contig4_12100_1) or (E_crouaniorum_2c_M_contig47_13314_1) or (E_crouaniorum_2c_M_contig23_6883_1) or (E_crouaniorum_2c_M_contig40_12253_1 and E_crouaniorum_2c_M_contig21_6340_1) or (E_crouaniorum_2c_M_contig5_13974_1) or (E_crouaniorum_2c_M_contig36_10889_1) or (E_crouaniorum_2c_M_contig29_8625_1) or (E_crouaniorum_2c_M_contig34_10312_1) or (E_crouaniorum_2c_M_contig8_16885_1 and E_crouaniorum_2c_M_contig8_16889_1) or (E_crouaniorum_2c_M_contig5_13744_1) or (E_crouaniorum_2c_M_contig11_1679_1) or (E_crouaniorum_2c_M_contig7_16191_1) or (E_crouaniorum_2c_M_contig12_2036_1) or (E_crouaniorum_2c_M_contig4_11600_1) or (E_crouaniorum_2c_M_contig27_7973_1) or (E_crouaniorum_2c_M_contig6_15340_1) or (E_crouaniorum_2c_M_contig2_5086_1 and E_crouaniorum_2c_M_contig2_5088_1) or (E_crouaniorum_2c_M_contig3_8819_1) or (E_crouaniorum_2c_M_contig19_4617_1) or (E_crouaniorum_2c_M_contig25_7530_1) or (E_crouaniorum_2c_M_contig59_15109_1) or (E_crouaniorum_2c_M_contig23_7130_1) or (E_crouaniorum_2c_M_contig40_12253_1) or (E_crouaniorum_2c_M_contig21_6340_1) or (E_crouaniorum_2c_M_contig8_16889_1) or (E_crouaniorum_2c_M_contig8_16885_1) or (E_crouaniorum_2c_M_contig55_14960_1) or (E_crouaniorum_2c_M_contig8_16889_1 and E_crouaniorum_2c_M_contig34_10312_1 and E_crouaniorum_2c_M_contig47_13314_1 and E_crouaniorum_2c_M_contig8_16885_1 and E_crouaniorum_2c_M_contig40_12253_1 and E_crouaniorum_2c_M_contig21_6340_1) or (E_crouaniorum_2c_M_contig36_11014_1) or (E_crouaniorum_2c_M_contig45_13077_1 and E_crouaniorum_2c_M_contig5_13744_1) or (E_crouaniorum_2c_M_contig46_13271_1) or (E_crouaniorum_2c_M_contig21_6216_1) or (E_crouaniorum_2c_M_contig13_2247_1) or (E_crouaniorum_2c_M_contig15_3180_1)

275. chloride transmembrane transporter
   chloride [cytosol] + H2O [cytosol] + ATP [cytosol] -> chloride [extracellular] + phosphate [cytosol] + H+ [cytosol] + ADP [cytosol]
   Genes: (E_crouaniorum_2c_M_contig1_159_1) or (E_crouaniorum_2c_M_contig17_3973_1) or (E_crouaniorum_2c_M_contig19_4804_1) or (E_crouaniorum_2c_M_contig13_2582_1) or (E_crouaniorum_2c_M_contig4_11674_1) or (E_crouaniorum_2c_M_contig7_16334_1) or (E_crouaniorum_2c_M_contig32_9886_1) or (E_crouaniorum_2c_M_contig12_2213_1 and E_crouaniorum_2c_M_contig23_7085_1) or (E_crouaniorum_2c_M_contig65_15998_1) or (E_crouaniorum_2c_M_contig38_11320_1) or (E_crouaniorum_2c_M_contig38_11319_1) or (E_crouaniorum_2c_M_contig2_5236_1) or (E_crouaniorum_2c_M_contig60_15803_1) or (E_crouaniorum_2c_M_contig13_2323_1) or (E_crouaniorum_2c_M_contig23_6898_1) or (E_crouaniorum_2c_M_contig18_4020_1) or (E_crouaniorum_2c_M_contig37_11050_1) or (E_crouaniorum_2c_M_contig1_125_1) or (E_crouaniorum_2c_M_contig18_4316_1) or (E_crouaniorum_2c_M_contig19_4884_1) or (E_crouaniorum_2c_M_contig42_12664_1) or (E_crouaniorum_2c_M_contig11_1679_1) or (E_crouaniorum_2c_M_contig25_7628_1)

276. intracellularly ATP-gated chloride channel
   chloride [cytosol] + ATP [cytosol] + H2O [cytosol] <-> phosphate [cytosol] + H+ [cytosol] + chloride [extracellular] + ADP [cytosol]
   Genes: (E_crouaniorum_2c_M_contig13_2582_1) or (E_crouaniorum_2c_M_contig38_11320_1)

277. CPO
   an organic molecule + chloride + hydrogen peroxide + H+ -> an organochlorine compound + 2 H2O  (cytosol)
   Genes: E_crouaniorum_2c_M_contig33_10041_1

278. RXN-19612
   S-(2-chlorocarboxymethyl)-glutathione + H2O -> chloride + glyoxylate + glutathione + H+  (cytosol)

279. protein-disulfide reductase (glutathione)
   2 glutathione + S-sulfo-L-cysteine -> glutathione disulfide + L-cysteine + sulfite + H+  (cytosol)
   Genes: E_crouaniorum_2c_M_contig66_16038_1

280. RXN-8315
   H+ + sulfite <-> hydrogensulfite  (cytosol)

281. RXN-20693
   2 glutathione + an organic hydroperoxide -> glutathione disulfide + H2O + an alcohol  (cytosol)
   Genes: (E_crouaniorum_2c_M_contig27_8202_1) or (E_crouaniorum_2c_M_contig50_14411_1) or (E_crouaniorum_2c_M_contig3_9177_1) or (E_crouaniorum_2c_M_contig3_9066_1) or (E_crouaniorum_2c_M_contig19_4839_1) or (E_crouaniorum_2c_M_contig5_14130_1) or (E_crouaniorum_2c_M_contig39_11451_1) or (E_crouaniorum_2c_M_contig195_4932_1) or (E_crouaniorum_2c_M_contig3_9066_1 and E_crouaniorum_2c_M_contig3_9177_1) or (E_crouaniorum_2c_M_contig17_3682_1) or (E_crouaniorum_2c_M_contig1_818_1 and E_crouaniorum_2c_M_contig19_4765_1) or (E_crouaniorum_2c_M_contig3_9066_1 and E_crouaniorum_2c_M_contig3_9177_1 and E_crouaniorum_2c_M_contig50_14411_1) or (E_crouaniorum_2c_M_contig1_818_1) or (E_crouaniorum_2c_M_contig23_7026_1) or (E_crouaniorum_2c_M_contig50_14392_1) or (E_crouaniorum_2c_M_contig19_4765_1) or (E_crouaniorum_2c_M_contig1_432_1) or (E_crouaniorum_2c_M_contig18_3998_1)

282. RXN0-7010
   glutathione + 6-(glutathion-S-yl)-2-methylhydroquinone -> toluquinol + glutathione disulfide  (cytosol)
   Genes: (E_crouaniorum_2c_M_contig23_7130_1) or (E_crouaniorum_2c_M_contig25_7530_1)

283. rxn03702
   2,3,5,6-tetrachlorohydroquinone + 2 glutathione -> 2,3,6-trichlorohydroquinone + chloride + glutathione disulfide  (cytosol)
   Genes: (E_crouaniorum_2c_M_contig23_7130_1) or (E_crouaniorum_2c_M_contig25_7530_1)

284. rxn03703
   2,3,6-trichlorohydroquinone + 2 glutathione -> 2,6-dichlorohydroquinone + chloride + glutathione disulfide + H+  (cytosol)
   Genes: (E_crouaniorum_2c_M_contig23_7130_1) or (E_crouaniorum_2c_M_contig25_7530_1)

285. ADPREDUCT-RXN
   a ribonucleoside diphosphate + a reduced thioredoxin -> a 2'-deoxyribonucleoside 5'-diphosphate + an oxidized thioredoxin + H2O  (cytosol)
   Genes: (E_crouaniorum_2c_M_contig7_16492_1) or (E_crouaniorum_2c_M_contig30_9403_1) or (E_crouaniorum_2c_M_contig45_13034_1) or (E_crouaniorum_2c_M_contig19_4574_1 and E_crouaniorum_2c_M_contig5_13888_1)

286. RXN-21028
   3 S-adenosyl-L-methionine + arsenic triglutathione + 3 a reduced thioredoxin -> 3 S-adenosyl-L-homocysteine + trimethylarsane + 3 glutathione + 3 an oxidized thioredoxin + 3 H+  (cytosol)
   Genes: (E_crouaniorum_2c_M_contig1_350_1) or (E_crouaniorum_2c_M_contig7_16446_1)

287. RXN-22327
   trimethylarsane + hydrogen peroxide -> trimethylarsine oxide + H2O  (cytosol)

288. RXN-22330
   S-adenosyl-L-methionine + arsenic triglutathione + a reduced thioredoxin + 2 H2O -> S-adenosyl-L-homocysteine + methylarsonous acid + H+ + an oxidized thioredoxin + 3 glutathione  (cytosol)
   Genes: (E_crouaniorum_2c_M_contig1_350_1) or (E_crouaniorum_2c_M_contig7_16446_1)

289. RXN-22318
   methylarsonous acid <-> methylarsonite + 2 H+  (cytosol)

290. RXN-22358
   S-adenosyl-L-methionine + roxarsone (III)-glutathione complex + H2O + a reduced thioredoxin -> S-adenosyl-L-homocysteine + 2 glutathione + methylroxarsone (III) + an oxidized thioredoxin  (cytosol)
   Genes: (E_crouaniorum_2c_M_contig1_350_1) or (E_crouaniorum_2c_M_contig7_16446_1)

291. RXN-22360
   2 methylroxarsone (III) + dioxygen -> 2 methylroxarsone (V) + 2 H+  (cytosol)

292. RXN-22363
   S-adenosyl-L-methionine + HAPA (III)-glutathione complex + H2O + a reduced thioredoxin -> S-adenosyl-L-homocysteine + (3-amino-4-hydroxyphenyl)(methyl)arsinous acid + 2 glutathione + an oxidized thioredoxin + H+  (cytosol)
   Genes: (E_crouaniorum_2c_M_contig1_350_1) or (E_crouaniorum_2c_M_contig7_16446_1)

293. RXN-22361
   2 (3-amino-4-hydroxyphenyl)(methyl)arsinous acid + dioxygen -> 2 (3-amino-4-hydroxyphenyl)(methyl)arsinate + 2 H+  (cytosol)

294. RXN0-5468
   a reduced thioredoxin + an organic hydroperoxide -> an oxidized thioredoxin + H2O + an alcohol  (cytosol)
   Genes: (E_crouaniorum_2c_M_contig3_9066_1) or (E_crouaniorum_2c_M_contig5_14130_1) or (E_crouaniorum_2c_M_contig19_4839_1) or (E_crouaniorum_2c_M_contig50_14411_1) or (E_crouaniorum_2c_M_contig39_11451_1) or (E_crouaniorum_2c_M_contig27_8202_1) or (E_crouaniorum_2c_M_contig9_17352_1) or (E_crouaniorum_2c_M_contig3_9177_1) or (E_crouaniorum_2c_M_contig3_9066_1 and E_crouaniorum_2c_M_contig3_9177_1 and E_crouaniorum_2c_M_contig50_14411_1) or (E_crouaniorum_2c_M_contig195_4932_1) or (E_crouaniorum_2c_M_contig48_13570_1) or (E_crouaniorum_2c_M_contig19_4765_1) or (E_crouaniorum_2c_M_contig1_432_1) or (E_crouaniorum_2c_M_contig1_818_1) or (E_crouaniorum_2c_M_contig3_9066_1 and E_crouaniorum_2c_M_contig3_9177_1) or (E_crouaniorum_2c_M_contig17_3682_1) or (E_crouaniorum_2c_M_contig1_818_1 and E_crouaniorum_2c_M_contig19_4765_1) or (E_crouaniorum_2c_M_contig23_7026_1) or (E_crouaniorum_2c_M_contig50_14392_1) or (E_crouaniorum_2c_M_contig51_14612_1) or (E_crouaniorum_2c_M_contig18_3998_1)

295. RXN0-267
   a reduced thioredoxin + hydrogen peroxide -> an oxidized thioredoxin + 2 H2O  (cytosol)
   Genes: (E_crouaniorum_2c_M_contig3_9066_1 and E_crouaniorum_2c_M_contig3_9177_1 and E_crouaniorum_2c_M_contig50_14411_1) or (E_crouaniorum_2c_M_contig19_4839_1) or (E_crouaniorum_2c_M_contig5_14130_1) or (E_crouaniorum_2c_M_contig195_4932_1) or (E_crouaniorum_2c_M_contig48_13570_1) or (E_crouaniorum_2c_M_contig19_4765_1) or (E_crouaniorum_2c_M_contig1_432_1) or (E_crouaniorum_2c_M_contig27_8202_1) or (E_crouaniorum_2c_M_contig1_818_1) or (E_crouaniorum_2c_M_contig39_11451_1) or (E_crouaniorum_2c_M_contig3_9066_1) or (E_crouaniorum_2c_M_contig50_14411_1) or (E_crouaniorum_2c_M_contig9_17352_1) or (E_crouaniorum_2c_M_contig3_9177_1) or (E_crouaniorum_2c_M_contig17_3682_1) or (E_crouaniorum_2c_M_contig1_818_1 and E_crouaniorum_2c_M_contig19_4765_1) or (E_crouaniorum_2c_M_contig23_7026_1) or (E_crouaniorum_2c_M_contig50_14392_1) or (E_crouaniorum_2c_M_contig3_9066_1 and E_crouaniorum_2c_M_contig3_9177_1) or (E_crouaniorum_2c_M_contig51_14612_1) or (E_crouaniorum_2c_M_contig18_3998_1)

296. MsrA
   a protein-L-methionine-(S)-S-oxide + a reduced thioredoxin -> a [protein]-L-methionine + an oxidized thioredoxin + H2O  (cytosol)
   Genes: (E_crouaniorum_2c_M_contig35_10716_1) or (E_crouaniorum_2c_M_contig17_3969_1) or (E_crouaniorum_2c_M_contig60_15821_1) or (E_crouaniorum_2c_M_contig56_14991_1) or (E_crouaniorum_2c_M_contig48_13500_1) or (E_crouaniorum_2c_M_contig36_10937_1) or (E_crouaniorum_2c_M_contig21_6286_1) or (E_crouaniorum_2c_M_contig48_13499_1) or (E_crouaniorum_2c_M_contig48_13499_1 and E_crouaniorum_2c_M_contig21_6286_1 and E_crouaniorum_2c_M_contig17_3969_1 and E_crouaniorum_2c_M_contig56_14991_1) or (E_crouaniorum_2c_M_contig41_12468_1) or (E_crouaniorum_2c_M_contig29_8493_1) or (E_crouaniorum_2c_M_contig22_6627_1)

297. RXN0-267
   a reduced thioredoxin + hydrogen peroxide -> an oxidized thioredoxin + 2 H2O  (cytosol)
   Genes: (E_crouaniorum_2c_M_contig27_8202_1) or (E_crouaniorum_2c_M_contig39_11451_1) or (E_crouaniorum_2c_M_contig17_3682_1) or (E_crouaniorum_2c_M_contig50_14411_1) or (E_crouaniorum_2c_M_contig5_14130_1) or (E_crouaniorum_2c_M_contig3_9177_1) or (E_crouaniorum_2c_M_contig19_4839_1) or (E_crouaniorum_2c_M_contig48_13570_1) or (E_crouaniorum_2c_M_contig195_4932_1) or (E_crouaniorum_2c_M_contig3_9066_1) or (E_crouaniorum_2c_M_contig9_17352_1) or (E_crouaniorum_2c_M_contig3_9066_1 and E_crouaniorum_2c_M_contig3_9177_1) or (E_crouaniorum_2c_M_contig1_818_1) or (E_crouaniorum_2c_M_contig1_818_1 and E_crouaniorum_2c_M_contig19_4765_1) or (E_crouaniorum_2c_M_contig3_9066_1 and E_crouaniorum_2c_M_contig3_9177_1 and E_crouaniorum_2c_M_contig50_14411_1) or (E_crouaniorum_2c_M_contig23_7026_1) or (E_crouaniorum_2c_M_contig50_14392_1) or (E_crouaniorum_2c_M_contig51_14612_1) or (E_crouaniorum_2c_M_contig19_4765_1) or (E_crouaniorum_2c_M_contig18_3998_1) or (E_crouaniorum_2c_M_contig1_432_1)

298. D-aminopeptidase
   a peptide with an N-terminal D-amino acid + H2O -> a peptide + a D-amino acid  (cytosol)
   Genes: E_crouaniorum_2c_M_contig22_6664_1

299. 3.4.11.2-RXN
   a peptide with an N-terminal L-alanine + H2O -> L-alanine + a peptide  (cytosol)
   Genes: (E_crouaniorum_2c_M_contig45_13079_1) or (E_crouaniorum_2c_M_contig2_5533_1) or (E_crouaniorum_2c_M_contig2_5189_1)

300. 3.4.21.92-RXN
   a peptide with an N-terminal L-aspartate + H2O -> L-aspartate + a peptide  (cytosol)
   Genes: (E_crouaniorum_2c_M_contig6_15431_1) or (E_crouaniorum_2c_M_contig50_14362_1)

301. Acetyl-CoA:L-aspartate N-acetyltransferase
   L-aspartate + acetyl-CoA -> N-acetyl-L-aspartate + CoA + H+  (cytosol)
   Genes: E_crouaniorum_2c_M_contig13_2596_1

302. 3.4.11.1-RXN
   a peptide with an N-terminal Xaa-L-proline + H2O -> a proteinogenic amino acid + a peptide with an N-terminal L-proline + H+  (cytosol)
   Genes: (E_crouaniorum_2c_M_contig29_8517_1) or (E_crouaniorum_2c_M_contig18_4062_1) or (E_crouaniorum_2c_M_contig21_6394_1) or (E_crouaniorum_2c_M_contig3_9120_1) or (E_crouaniorum_2c_M_contig5_13801_1)

303. X-Pro dipeptidase
   a dipeptide with a C-terminal L-proline + H2O -> a proteinogenic amino acid + L-proline  (cytosol)
   Genes: (E_crouaniorum_2c_M_contig33_10091_1 and E_crouaniorum_2c_M_contig33_10090_1) or (E_crouaniorum_2c_M_contig33_10090_1) or (E_crouaniorum_2c_M_contig33_10091_1) or (E_crouaniorum_2c_M_contig45_13014_1)

304. dipeptidyl-peptidase
   a dipeptidyl-peptidase I substrate + H2O -> a dipeptide + a peptide + 2 H+  (cytosol)
   Genes: (E_crouaniorum_2c_M_contig29_8510_1) or (E_crouaniorum_2c_M_contig11_1471_1) or (E_crouaniorum_2c_M_contig17_3741_1) or (E_crouaniorum_2c_M_contig33_10091_1 and E_crouaniorum_2c_M_contig33_10090_1) or (E_crouaniorum_2c_M_contig39_11547_1) or (E_crouaniorum_2c_M_contig44_12976_1) or (E_crouaniorum_2c_M_contig23_7078_1)

305. MDP
   H2O + a dipeptide -> 2 a proteinogenic amino acid  (cytosol)
   Genes: E_crouaniorum_2c_M_contig25_7631_1

306. TPP
   a tripeptidyl-peptidase II substrate + H2O -> a tripeptide + a peptide + 2 H+  (cytosol)
   Genes: (E_crouaniorum_2c_M_contig35_10706_1) or (E_crouaniorum_2c_M_contig40_12319_1 and E_crouaniorum_2c_M_contig40_12321_1 and E_crouaniorum_2c_M_contig40_12325_1 and E_crouaniorum_2c_M_contig40_12324_1 and E_crouaniorum_2c_M_contig7_16394_1 and E_crouaniorum_2c_M_contig8_16790_1) or (E_crouaniorum_2c_M_contig1_36_1) or (E_crouaniorum_2c_M_contig38_11395_1) or (E_crouaniorum_2c_M_contig38_11404_1) or (E_crouaniorum_2c_M_contig36_10896_1) or (E_crouaniorum_2c_M_contig1_523_1 and E_crouaniorum_2c_M_contig1_36_1) or (E_crouaniorum_2c_M_contig7_16400_1) or (E_crouaniorum_2c_M_contig7_16395_1) or (E_crouaniorum_2c_M_contig38_11403_1 and E_crouaniorum_2c_M_contig38_11398_1 and E_crouaniorum_2c_M_contig50_14358_1) or (E_crouaniorum_2c_M_contig38_11398_1) or (E_crouaniorum_2c_M_contig1_523_1) or (E_crouaniorum_2c_M_contig7_16394_1) or (E_crouaniorum_2c_M_contig50_14357_1) or (E_crouaniorum_2c_M_contig38_11403_1 and E_crouaniorum_2c_M_contig50_14358_1) or (E_crouaniorum_2c_M_contig8_16790_1) or (E_crouaniorum_2c_M_contig38_11395_1 and E_crouaniorum_2c_M_contig1_523_1 and E_crouaniorum_2c_M_contig1_36_1 and E_crouaniorum_2c_M_contig35_10706_1) or (E_crouaniorum_2c_M_contig40_12319_1 and E_crouaniorum_2c_M_contig7_16395_1 and E_crouaniorum_2c_M_contig40_12321_1 and E_crouaniorum_2c_M_contig40_12325_1 and E_crouaniorum_2c_M_contig7_16394_1 and E_crouaniorum_2c_M_contig40_12324_1 and E_crouaniorum_2c_M_contig8_16790_1) or (E_crouaniorum_2c_M_contig50_14358_1) or (E_crouaniorum_2c_M_contig40_12319_1 and E_crouaniorum_2c_M_contig40_12321_1) or (E_crouaniorum_2c_M_contig38_11403_1) or (E_crouaniorum_2c_M_contig40_12325_1) or (E_crouaniorum_2c_M_contig40_12324_1) or (E_crouaniorum_2c_M_contig40_12319_1 and E_crouaniorum_2c_M_contig7_16395_1 and E_crouaniorum_2c_M_contig7_16400_1 and E_crouaniorum_2c_M_contig40_12321_1 and E_crouaniorum_2c_M_contig40_12325_1 and E_crouaniorum_2c_M_contig40_12324_1 and E_crouaniorum_2c_M_contig7_16394_1 and E_crouaniorum_2c_M_contig8_16790_1) or (E_crouaniorum_2c_M_contig38_11395_1 and E_crouaniorum_2c_M_contig1_523_1 and E_crouaniorum_2c_M_contig35_10706_1 and E_crouaniorum_2c_M_contig38_11404_1 and E_crouaniorum_2c_M_contig1_36_1)

307. dipeptidyl-peptidase
   a dipeptidyl-peptidase II substrate + H2O -> a dipeptide + a peptide + 2 H+  (cytosol)
   Genes: (E_crouaniorum_2c_M_contig29_8510_1) or (E_crouaniorum_2c_M_contig11_1471_1) or (E_crouaniorum_2c_M_contig17_3741_1) or (E_crouaniorum_2c_M_contig33_10091_1 and E_crouaniorum_2c_M_contig33_10090_1) or (E_crouaniorum_2c_M_contig39_11547_1) or (E_crouaniorum_2c_M_contig44_12976_1) or (E_crouaniorum_2c_M_contig23_7078_1) or (E_crouaniorum_2c_M_contig42_12541_1 and E_crouaniorum_2c_M_contig42_12543_1)

308. dipeptidyl-peptidase
   a dipeptidyl-peptidase III substrate + H2O -> a dipeptide + 2 H+ + a peptide  (cytosol)
   Genes: (E_crouaniorum_2c_M_contig29_8510_1) or (E_crouaniorum_2c_M_contig11_1471_1) or (E_crouaniorum_2c_M_contig17_3741_1) or (E_crouaniorum_2c_M_contig33_10091_1 and E_crouaniorum_2c_M_contig33_10090_1) or (E_crouaniorum_2c_M_contig39_11547_1) or (E_crouaniorum_2c_M_contig44_12976_1) or (E_crouaniorum_2c_M_contig23_7078_1)

309. DPP IV/CD26
   a dipeptidyl-peptidase IV substrate + H2O -> a dipeptide + a peptide + 2 H+  (cytosol)
   Genes: (E_crouaniorum_2c_M_contig29_8510_1) or (E_crouaniorum_2c_M_contig23_7078_1) or (E_crouaniorum_2c_M_contig11_1471_1) or (E_crouaniorum_2c_M_contig51_14638_1) or (E_crouaniorum_2c_M_contig7_16306_1) or (E_crouaniorum_2c_M_contig17_3741_1) or (E_crouaniorum_2c_M_contig33_10091_1 and E_crouaniorum_2c_M_contig33_10090_1) or (E_crouaniorum_2c_M_contig7_16308_1 and E_crouaniorum_2c_M_contig7_16307_1 and E_crouaniorum_2c_M_contig7_16306_1) or (E_crouaniorum_2c_M_contig39_11547_1) or (E_crouaniorum_2c_M_contig44_12976_1)

310. tripeptidyl-peptidase
   a tripeptidyl-peptidase I substrate + H2O -> a peptide + 2 H+ + a tripeptide  (cytosol)
   Genes: (E_crouaniorum_2c_M_contig23_7023_1) or (E_crouaniorum_2c_M_contig36_10896_1) or (E_crouaniorum_2c_M_contig16_3575_1) or (E_crouaniorum_2c_M_contig18_4008_1)

311. PCP
   a lysosomal Pro-Xaa carboxypeptidase substrate + H2O -> a peptide with a C-terminal L-proline + a proteinogenic amino acid  (cytosol)
   Genes: (E_crouaniorum_2c_M_contig42_12541_1 and E_crouaniorum_2c_M_contig42_12543_1) or (E_crouaniorum_2c_M_contig17_3741_1) or (E_crouaniorum_2c_M_contig14_2725_1 and E_crouaniorum_2c_M_contig14_2726_1) or (E_crouaniorum_2c_M_contig27_8019_1)

312. 3.4.11.1-RXN
   a carboxypeptidase C substrate + H2O -> a peptide + a proteinogenic amino acid  (cytosol)
   Genes: (E_crouaniorum_2c_M_contig27_8056_1) or (E_crouaniorum_2c_M_contig2_5288_1) or (E_crouaniorum_2c_M_contig4_11678_1)

313. CPM
   a [peptide]-with a C-terminal L-arginine + H2O -> a peptide + L-arginine  (cytosol)
   Genes: (E_crouaniorum_2c_M_contig17_3736_1) or (E_crouaniorum_2c_M_contig34_10425_1) or (E_crouaniorum_2c_M_contig5_14045_1) or (E_crouaniorum_2c_M_contig4_11679_1) or (E_crouaniorum_2c_M_contig48_13590_1) or (E_crouaniorum_2c_M_contig28_8308_1) or (E_crouaniorum_2c_M_contig17_3807_1) or (E_crouaniorum_2c_M_contig17_3813_1) or (E_crouaniorum_2c_M_contig28_8313_1) or (E_crouaniorum_2c_M_contig28_8305_1) or (E_crouaniorum_2c_M_contig28_8316_1) or (E_crouaniorum_2c_M_contig28_8314_1) or (E_crouaniorum_2c_M_contig4_11678_1) or (E_crouaniorum_2c_M_contig17_3813_1 and E_crouaniorum_2c_M_contig28_8313_1 and E_crouaniorum_2c_M_contig28_8316_1 and E_crouaniorum_2c_M_contig28_8305_1 and E_crouaniorum_2c_M_contig17_3807_1 and E_crouaniorum_2c_M_contig28_8308_1) or (E_crouaniorum_2c_M_contig28_8305_1 and E_crouaniorum_2c_M_contig28_8308_1 and E_crouaniorum_2c_M_contig28_8316_1 and E_crouaniorum_2c_M_contig28_8313_1) or (E_crouaniorum_2c_M_contig28_8313_1 and E_crouaniorum_2c_M_contig28_8316_1 and E_crouaniorum_2c_M_contig28_8305_1 and E_crouaniorum_2c_M_contig17_3807_1 and E_crouaniorum_2c_M_contig28_8308_1) or (E_crouaniorum_2c_M_contig25_7451_1)

314. RXN-13568
   2 L-arginine + 3 a reduced flavodoxin + 4 dioxygen -> 3 an oxidized flavodoxin + 4 H2O + 2 H+ + 2 L-citrulline + 2 nitric oxide  (cytosol)
   Genes: E_crouaniorum_2c_M_contig14_2821_1

315. 3.4.11.1-RXN
   a carboxypeptidase Taq substrate + H2O -> a proteinogenic amino acid + a peptide  (cytosol)
   Genes: E_crouaniorum_2c_M_contig25_7570_1

316. Folatepolyglutamate(n)
   a [protein] with C-terminal α-L-glutamate + H2O -> a peptide + L-glutamate  (cytosol)
   Genes: (E_crouaniorum_2c_M_contig9_17546_1) or (E_crouaniorum_2c_M_contig11_1496_1) or (E_crouaniorum_2c_M_contig2_5057_1) or (E_crouaniorum_2c_M_contig55_14933_1) or (E_crouaniorum_2c_M_contig61_15857_1 and E_crouaniorum_2c_M_contig61_15849_1) or (E_crouaniorum_2c_M_contig1_663_1 and E_crouaniorum_2c_M_contig61_15857_1 and E_crouaniorum_2c_M_contig61_15849_1) or (E_crouaniorum_2c_M_contig61_15849_1) or (E_crouaniorum_2c_M_contig61_15857_1) or (E_crouaniorum_2c_M_contig55_14949_1 and E_crouaniorum_2c_M_contig4_12077_1 and E_crouaniorum_2c_M_contig34_10289_1 and E_crouaniorum_2c_M_contig4_11989_1) or (E_crouaniorum_2c_M_contig32_9837_1 and E_crouaniorum_2c_M_contig32_9841_1)

317. 3.4.21.92-RXN
   a cathepsin X substrate + H2O -> a peptide + an L-amino acid  (cytosol)
   Genes: (E_crouaniorum_2c_M_contig17_3817_1 and E_crouaniorum_2c_M_contig40_12306_1) or (E_crouaniorum_2c_M_contig13_2549_1) or (E_crouaniorum_2c_M_contig4_11858_1) or (E_crouaniorum_2c_M_contig40_12306_1) or (E_crouaniorum_2c_M_contig17_3817_1) or (E_crouaniorum_2c_M_contig18_4369_1) or (E_crouaniorum_2c_M_contig2_5070_1 and E_crouaniorum_2c_M_contig59_15115_1) or (E_crouaniorum_2c_M_contig22_6465_1) or (E_crouaniorum_2c_M_contig7_16558_1)

318. beta-aspartyl dipeptidase
   a [peptide] with N-terminal β aspartate + H2O -> L-aspartate + a peptide  (cytosol)
   Genes: E_crouaniorum_2c_M_contig2_5410_1

319. rhomboid protease
   H2O + type-1 transmembrane proteins -> cleaved type-1 transmembrane proteins  (cytosol)
   Genes: (E_crouaniorum_2c_M_contig9_17323_1 and E_crouaniorum_2c_M_contig9_17322_1) or (E_crouaniorum_2c_M_contig10_1084_1) or (E_crouaniorum_2c_M_contig38_11310_1)

320. actase
   a fibrin + H2O -> a peptide + a peptide  (cytosol)
   Genes: (E_crouaniorum_2c_M_contig2_5153_1) or (E_crouaniorum_2c_M_contig2_5032_1) or (E_crouaniorum_2c_M_contig2_5030_1) or (E_crouaniorum_2c_M_contig1_113_1) or (E_crouaniorum_2c_M_contig4_11936_1) or (E_crouaniorum_2c_M_contig11_1695_1) or (E_crouaniorum_2c_M_contig19_4539_1) or (E_crouaniorum_2c_M_contig2_5031_1) or (E_crouaniorum_2c_M_contig2_5031_1 and E_crouaniorum_2c_M_contig2_5032_1 and E_crouaniorum_2c_M_contig2_5030_1) or (E_crouaniorum_2c_M_contig31_9673_1) or (E_crouaniorum_2c_M_contig17_3839_1 and E_crouaniorum_2c_M_contig45_13131_1) or (E_crouaniorum_2c_M_contig14_2811_1) or (E_crouaniorum_2c_M_contig19_4681_1 and E_crouaniorum_2c_M_contig2_5032_1 and E_crouaniorum_2c_M_contig19_4540_1 and E_crouaniorum_2c_M_contig19_4680_1 and E_crouaniorum_2c_M_contig11_1695_1 and E_crouaniorum_2c_M_contig19_4682_1 and E_crouaniorum_2c_M_contig5_13733_1 and E_crouaniorum_2c_M_contig2_5031_1 and E_crouaniorum_2c_M_contig2_5030_1)

321. Escherichia coli leader peptidase
   a peptide with a leader sequence + H2O -> a peptide + a leader sequence  (cytosol)
   Genes: (E_crouaniorum_2c_M_contig1_68_1) or (E_crouaniorum_2c_M_contig41_12406_1) or (E_crouaniorum_2c_M_contig36_10856_1) or (E_crouaniorum_2c_M_contig1_492_1) or (E_crouaniorum_2c_M_contig5_14259_1) or (E_crouaniorum_2c_M_contig32_9887_1) or (E_crouaniorum_2c_M_contig45_13080_1) or (E_crouaniorum_2c_M_contig1_752_1) or (E_crouaniorum_2c_M_contig48_13519_1) or (E_crouaniorum_2c_M_contig28_8354_1 and E_crouaniorum_2c_M_contig3_9147_1)

322. aminopeptidase C (Lactococcus lactis) [4]
   a bleomycin + H2O -> a deamido-bleomycin + ammonium  (cytosol)
   Genes: E_crouaniorum_2c_M_contig24_7392_1

323. calcium-activated neutral protease II
   a calpain-2 substrate + H2O -> 2 a peptide + 2 H+  (cytosol)
   Genes: (E_crouaniorum_2c_M_contig2_5588_1) or (E_crouaniorum_2c_M_contig1_314_1)

324. Smt3-protein conjugate proteinase
   H2O + a small ubiquitin-like modifier (SUMO) propeptide -> a mature small ubiquitin-like modifier (SUMO) peptide  (cytosol)
   Genes: (E_crouaniorum_2c_M_contig63_15931_1) or (E_crouaniorum_2c_M_contig17_3859_1) or (E_crouaniorum_2c_M_contig9_17243_1) or (E_crouaniorum_2c_M_contig5_14135_1) or (E_crouaniorum_2c_M_contig36_10898_1) or (E_crouaniorum_2c_M_contig115_1846_1) or (E_crouaniorum_2c_M_contig6_15279_1) or (E_crouaniorum_2c_M_contig10_1228_1) or (E_crouaniorum_2c_M_contig30_9485_1) or (E_crouaniorum_2c_M_contig29_8607_1) or (E_crouaniorum_2c_M_contig54_14843_1) or (E_crouaniorum_2c_M_contig5_13878_1) or (E_crouaniorum_2c_M_contig50_14378_1) or (E_crouaniorum_2c_M_contig5_14172_1) or (E_crouaniorum_2c_M_contig11_1567_1) or (E_crouaniorum_2c_M_contig17_3859_1 and E_crouaniorum_2c_M_contig17_3858_1) or (E_crouaniorum_2c_M_contig3_9290_1) or (E_crouaniorum_2c_M_contig30_9484_1) or (E_crouaniorum_2c_M_contig115_1842_1) or (E_crouaniorum_2c_M_contig115_1840_1) or (E_crouaniorum_2c_M_contig50_14378_1 and E_crouaniorum_2c_M_contig50_14373_1 and E_crouaniorum_2c_M_contig50_14399_1 and E_crouaniorum_2c_M_contig27_8186_1) or (E_crouaniorum_2c_M_contig17_3858_1) or (E_crouaniorum_2c_M_contig63_15931_1 and E_crouaniorum_2c_M_contig115_1845_1) or (E_crouaniorum_2c_M_contig50_14399_1) or (E_crouaniorum_2c_M_contig115_1846_1 and E_crouaniorum_2c_M_contig30_9483_1 and E_crouaniorum_2c_M_contig30_9485_1 and E_crouaniorum_2c_M_contig54_14843_1 and E_crouaniorum_2c_M_contig30_9484_1)

325. chymosin
   H2O + a chymosin substrate -> 2 a peptide + 2 H+  (cytosol)
   Genes: (E_crouaniorum_2c_M_contig9_17460_1 and E_crouaniorum_2c_M_contig9_17620_1) or (E_crouaniorum_2c_M_contig9_17620_1) or (E_crouaniorum_2c_M_contig9_17460_1)

326. Achromobacter iophagus collagenase
   H2O + a collagen -> 2 a peptide + 2 H+  (cytosol)
   Genes: E_crouaniorum_2c_M_contig1_630_1

327. IDE
   an insulysin substrate + H2O -> 2 a peptide + 2 H+  (cytosol)
   Genes: (E_crouaniorum_2c_M_contig54_14772_1 and E_crouaniorum_2c_M_contig3_9081_1) or (E_crouaniorum_2c_M_contig21_6346_1) or (E_crouaniorum_2c_M_contig35_10758_1) or (E_crouaniorum_2c_M_contig20_5954_1) or (E_crouaniorum_2c_M_contig3_9081_1) or (E_crouaniorum_2c_M_contig54_14772_1) or (E_crouaniorum_2c_M_contig20_5966_1) or (E_crouaniorum_2c_M_contig9_17224_1)

328. MPP
   a mitochondrial preprotein including a mitochondrial targeting sequence + H2O -> an MPP-processed mitochondrial protein + a peptide  (cytosol)
   Genes: (E_crouaniorum_2c_M_contig1_260_1) or (E_crouaniorum_2c_M_contig13_2309_1) or (E_crouaniorum_2c_M_contig44_12981_1) or (E_crouaniorum_2c_M_contig17_3827_1) or (E_crouaniorum_2c_M_contig16_3394_1) or (E_crouaniorum_2c_M_contig31_9809_1) or (E_crouaniorum_2c_M_contig12_1940_1) or (E_crouaniorum_2c_M_contig44_12981_1 and E_crouaniorum_2c_M_contig1_260_1)

329. MIP
   an MPP-processed mitochondrial protein + H2O -> an octapeptide + a fully-processed mitochondrial protein  (cytosol)
   Genes: (E_crouaniorum_2c_M_contig2_5408_1) or (E_crouaniorum_2c_M_contig31_9679_1)

330. ECE-1
   H2O + big endothelin -> endothelin 1 + a peptide  (cytosol)
   Genes: (E_crouaniorum_2c_M_contig23_6855_1) or (E_crouaniorum_2c_M_contig4_12162_1)

331. N-formyl-L-methionylaminoacyl-tRNA amidohydrolase
   H2O + an N-formyl-L-methionylaminoacyl-tRNA -> a L-methionylaminoacyl-tRNA + formate  (cytosol)
   Genes: E_crouaniorum_2c_M_contig25_7642_1

332. Formyl-L-methionyl peptide amidohydrolase
   a [protein] N-terminal-formyl-L-methionine + H2O -> an N-terminal L-methionyl-[protein] + formate  (cytosol)
   Genes: E_crouaniorum_2c_M_contig25_7642_1

333. 3.5.5.1-RXN
   a nitrile + 2 H2O -> a carboxylate + ammonium  (cytosol)
   Genes: (E_crouaniorum_2c_M_contig33_10047_1) or (E_crouaniorum_2c_M_contig51_14609_1)

334. P1,P4-Bis(5'-nucleosyl)-tetraphosphate nucleotidohydrolase
   P1,P4-bis(5'-guanosyl) tetraphosphate + H2O -> GTP + GMP + 2 H+  (cytosol)
   Genes: E_crouaniorum_2c_M_contig9_17621_1

335. DIPP
   H2O + a pyrophosphate-containing inositol phosphate -> phosphate + a myo-inositol-polyphosphate  (cytosol)
   Genes: (E_crouaniorum_2c_M_contig22_6608_1) or (E_crouaniorum_2c_M_contig40_12251_1)

336. ATP phosphohydrolase (phospholipid-flipping)
   a phospholipid [extracellular] + ATP [cytosol] + H2O [cytosol] -> a phospholipid [cytosol] + ADP [cytosol] + phosphate [cytosol] + H+ [cytosol]
   Genes: (E_crouaniorum_2c_M_contig46_13212_1) or (E_crouaniorum_2c_M_contig16_3605_1) or (E_crouaniorum_2c_M_contig13_2296_1) or (E_crouaniorum_2c_M_contig2_5162_1) or (E_crouaniorum_2c_M_contig32_9878_1) or (E_crouaniorum_2c_M_contig4_11821_1) or (E_crouaniorum_2c_M_contig33_10013_1) or (E_crouaniorum_2c_M_contig4_12054_1) or (E_crouaniorum_2c_M_contig23_6776_1) or (E_crouaniorum_2c_M_contig4_11821_1 and E_crouaniorum_2c_M_contig4_11822_1) or (E_crouaniorum_2c_M_contig46_13212_1 and E_crouaniorum_2c_M_contig2_5162_1 and E_crouaniorum_2c_M_contig13_2296_1) or (E_crouaniorum_2c_M_contig25_7708_1) or (E_crouaniorum_2c_M_contig9_17428_1) or (E_crouaniorum_2c_M_contig46_13212_1 and E_crouaniorum_2c_M_contig13_2296_1) or (E_crouaniorum_2c_M_contig4_12204_1)

337. Potassium ABC transporter
   H2O [cytosol] + K+ [extracellular] + ATP [cytosol] + H+ [cytosol] -> ADP [cytosol] + phosphate [cytosol] + H+ [cytosol] + K+ [cytosol]
   Genes: (E_crouaniorum_2c_M_contig7_16175_1) or (E_crouaniorum_2c_M_contig21_6307_1)

338. ABC-type oligopeptide transporter
   an oligopeptide [extracellular] + H2O [cytosol] + ATP [cytosol] -> an oligopeptide [cytosol] + phosphate [cytosol] + ADP [cytosol] + H+ [cytosol]
   Genes: E_crouaniorum_2c_M_contig29_8497_1

339. 68000-M signalpeptide hydrolase
   an oligopeptide + H2O -> 2 a peptide  (cytosol)
   Genes: (E_crouaniorum_2c_M_contig39_11547_1) or (E_crouaniorum_2c_M_contig12_1888_1) or (E_crouaniorum_2c_M_contig59_15112_1)

340. 68000-M signalpeptide hydrolase
   H2O + an oligopeptide -> 2 a peptide  (cytosol)
   Genes: (E_crouaniorum_2c_M_contig12_2023_1) or (E_crouaniorum_2c_M_contig35_10585_1)

341. ATP phosphohydrolase (polyamine-importing)
   a polyamine [extracellular] + H2O [cytosol] + ATP [cytosol] -> a polyamine [cytosol] + phosphate [cytosol] + ADP [cytosol] + H+ [cytosol]
   Genes: E_crouaniorum_2c_M_contig16_3434_1

342. ABC-type manganese transporter
   ATP [cytosol] + H2O [cytosol] + Mn2+ [extracellular] -> ADP [cytosol] + phosphate [cytosol] + H+ [cytosol] + Mn2+ [cytosol]
   Genes: (E_crouaniorum_2c_M_contig14_2850_1) or (E_crouaniorum_2c_M_contig16_3503_1)

343. ABC-type guanine transporter
   ATP [cytosol] + guanine [cytosol] + H2O [cytosol] -> ADP [cytosol] + guanine [extracellular] + phosphate [cytosol] + H+ [cytosol]
   Genes: (E_crouaniorum_2c_M_contig6_15483_1 and E_crouaniorum_2c_M_contig54_14820_1) or (E_crouaniorum_2c_M_contig54_14820_1)

344. ABC-type peptide transporter
   an antigen peptide [cytosol] + H2O [cytosol] + ATP [cytosol] -> an antigen peptide [extracellular] + phosphate [cytosol] + ADP [cytosol] + H+ [cytosol]
   Genes: (E_crouaniorum_2c_M_contig29_8497_1) or (E_crouaniorum_2c_M_contig25_7629_1)

345. Puromycin efflux  via ABC system
   ATP [cytosol] + a xenobiotic [cytosol] + H2O [cytosol] -> ADP [cytosol] + phosphate [cytosol] + a xenobiotic [extracellular]
   Genes: (E_crouaniorum_2c_M_contig3_9175_1) or (E_crouaniorum_2c_M_contig2_5561_1) or (E_crouaniorum_2c_M_contig28_8242_1 and E_crouaniorum_2c_M_contig28_8245_1 and E_crouaniorum_2c_M_contig28_8246_1) or (E_crouaniorum_2c_M_contig2_5331_1) or (E_crouaniorum_2c_M_contig28_8242_1) or (E_crouaniorum_2c_M_contig28_8245_1 and E_crouaniorum_2c_M_contig28_8246_1) or (E_crouaniorum_2c_M_contig38_11319_1)

346. ATPase, cytosolic
   H+ [cytosol] + ATP [cytosol] + H2O [cytosol] -> 2 H+ [extracellular] + ADP [cytosol] + phosphate [cytosol]
   Genes: (E_crouaniorum_2c_M_contig2_5611_1) or (E_crouaniorum_2c_M_contig56_15019_1) or (E_crouaniorum_2c_M_contig20_5817_1 and E_crouaniorum_2c_M_contig37_11116_1) or (E_crouaniorum_2c_M_contig21_6162_1) or (E_crouaniorum_2c_M_contig5_14036_1) or (E_crouaniorum_2c_M_contig1_76_1) or (E_crouaniorum_2c_M_contig218_6409_1) or (E_crouaniorum_2c_M_contig37_11116_1) or (E_crouaniorum_2c_M_contig50_14441_1) or (E_crouaniorum_2c_M_contig20_5817_1) or (E_crouaniorum_2c_M_contig23_7114_1) or (E_crouaniorum_2c_M_contig56_15017_1) or (E_crouaniorum_2c_M_contig16_3400_1) or (E_crouaniorum_2c_M_contig34_10286_1) or (E_crouaniorum_2c_M_contig9_17664_1)

347. ATP phosphohydrolase (Na+/K+-exchanging)
   2 K+ [extracellular] + 3 Na+ [cytosol] + H2O [cytosol] + ATP [cytosol] -> phosphate [cytosol] + ADP [cytosol] + H+ [cytosol] + 2 K+ [cytosol] + 3 Na+ [extracellular]
   Genes: (E_crouaniorum_2c_M_contig7_16175_1) or (E_crouaniorum_2c_M_contig21_6307_1)

348. microtubule severing ATPase
   a microtubule + ATP + H2O -> an α/β tubulin heterodimer + ADP + phosphate + H+  (cytosol)
   Genes: (E_crouaniorum_2c_M_contig28_8230_1) or (E_crouaniorum_2c_M_contig4_12163_1) or (E_crouaniorum_2c_M_contig7_16243_1) or (E_crouaniorum_2c_M_contig3_9196_1) or (E_crouaniorum_2c_M_contig42_12551_1) or (E_crouaniorum_2c_M_contig3_9094_1)

349. 4-Nitrophenyl phosphate phosphohydrolase
   4-nitrophenyl phosphate + H2O -> 4-nitrophenol + phosphate + H+  (cytosol)
   Genes: E_crouaniorum_2c_M_contig1_803_1

350. D-dopachrome carboxy-lyase
   D-dopachrome + H+ -> 5,6-dihydroxyindole + CO2  (cytosol)
   Genes: E_crouaniorum_2c_M_contig7_16191_1